ABL1
Organism: Homo sapiens
Modification: phosphorylation
Evidence: text mining, prediction, high-throughput screens or automatic expansion of pathway diagrams; not curated as such by hand; the effect may be indirect
Protein name: Tyrosine-protein kinase ABL1

Proteins and sites reported downstream:
ABL1: Thr735 [Sparser; PMID 30704478]
ACAP2: Tyr742 [KEA; PMID 17570479]
ARHGDIB: Tyr153 [REACH, Sparser; PMID 24055812, 32903764]
CDKN1A: Tyr77 [Reactome]
CDKN1B: Thr187 [REACH; PMID 17254967]
CDKN1C: Tyr91 [Reactome]
CTNND2: Tyr292 [REACH; PMID 24412473]; Tyr429 [REACH; PMID 24412473]
DAB1: Tyr220 [KEA; PMID 17570479]
DDB1: Tyr316 [Sparser; PMID 28087699]
DGKA: Tyr218 [REACH, Sparser; PMID 23582058, 23847619, 24708409]
DOK1: Tyr362 [REACH, RLIMS-P, Sparser; PMID 15148308, 18768933, 25043303]
GRB2: Tyr7 [REACH; PMID 22726438]
HIPK2: Tyr361 [REACH; PMID 26546517]
KDR: Tyr951 [REACH, Sparser; PMID 31825830]
LAT: Tyr161 [REACH; PMID 19290927]
MAPT: Tyr18 [Sparser; PMID 19604333, 32341125]; Tyr29 [Sparser; PMID 32341125]; Tyr514 [Sparser; PMID 32341125]; Tyr627 [Sparser; PMID 32341125]
MDM2: Ser395 [REACH, RLIMS-P; PMID 16702947, 19929178]
MSH5: Tyr742 [REACH, Sparser; PMID 22401567]
MYC: Thr58 [REACH, RLIMS-P, Sparser; PMID 23318434]; Ser62 [REACH, Sparser; PMID 23318434, 32171747]
PIK3R1: Tyr688 [Sparser; PMID 33288731]
PKP4: Tyr478 [KEA; PMID 17570479]
PRKCD: Tyr64 [REACH; PMID 28637715]; Tyr313 [REACH, RLIMS-P, Sparser; PMID 17126298, 22761618]; Tyr334 [REACH; PMID 18923184]
PRKD1: Tyr95 [Sparser; PMID 29933512]; Ser742 [RLIMS-P; PMID 15024053]
PRKN: Ser131 [Sparser; PMID 33468256]
PTPN11: Tyr63 [REACH; PMID 18827006]; Tyr279 [REACH; PMID 18827006]
STAT3: Ser727 [RLIMS-P; PMID 16846476]
STAT5A: Tyr682 [RLIMS-P; PMID 24836440]; Tyr694 [Sparser; PMID 31503360]
STAT5B: Tyr699 [Sparser; PMID 31503360]
SYK: Tyr525 [REACH; PMID 23100514]; Tyr526 [REACH; PMID 23100514]
TRIO: Tyr2681 [Sparser; PMID 30746323]
UNG: Tyr8 [Sparser; PMID 23047475]
VASP: Tyr39 [REACH; PMID 24401601, 26221026, 26336132, 28783324]
WASF1: Tyr151 [Reactome]
YAP1: Tyr391 [Sparser; PMID 30250159]